Organism: Humidesulfovibrio mexicanus. Proteins placed by automatic annotation (unreviewed entries).

Sub-pathway: N(1)-(5-phospho-D-ribosyl)glycinamide from 5-phospho-alpha-D-ribose 1-diphosphate
Step 1 of 2: amidophosphoribosyltransferase (EC 2.4.2.14). Genes: purF (SAMN04488503_0608, A0A238Y2G5)
  5-phospho-beta-D-ribosylamine + L-glutamate + diphosphate = 5-phospho-alpha-D-ribose 1-diphosphate + L-glutamine + H2O [RHEA:14905]
Step 2 of 2: phosphoribosylamine--glycine ligase (EC 6.3.4.13). Genes: purD (SAMN04488503_1837, A0A239A6F7)
  5-phospho-beta-D-ribosylamine + glycine + ATP = N(1)-(5-phospho-beta-D-ribosyl)glycinamide + ADP + phosphate + H(+) [RHEA:17453]

Sub-pathway: N(2)-formyl-N(1)-(5-phospho-D-ribosyl)glycinamide from N(1)-(5-phospho-D-ribosyl)glycinamide (10-formyl THF route)
Step 1 of 1: phosphoribosylglycinamide formyltransferase 1 (EC 2.1.2.2). Genes: purN (SAMN04488503_1118, A0A238Z0Q3)
  N(1)-(5-phospho-beta-D-ribosyl)glycinamide + (6R)-10-formyltetrahydrofolate = N(2)-formyl-N(1)-(5-phospho-beta-D-ribosyl)glycinamide + (6S)-5,6,7,8-tetrahydrofolate + H(+) [RHEA:15053]

Sub-pathway: 5-amino-1-(5-phospho-D-ribosyl)imidazole from N(2)-formyl-N(1)-(5-phospho-D-ribosyl)glycinamide
Step 1 of 2: phosphoribosylformylglycinamidine synthase (EC 6.3.5.3). Genes: purL (SAMN04488503_0864, A0A238YDN3)
  N(2)-formyl-N(1)-(5-phospho-beta-D-ribosyl)glycinamide + L-glutamine + ATP + H2O = 2-formamido-N(1)-(5-O-phospho-beta-D-ribosyl)acetamidine + L-glutamate + ADP + phosphate + H(+) [RHEA:17129]
Step 2 of 2: phosphoribosylformylglycinamidine cyclo-ligase (EC 6.3.3.1). Genes: purM (SAMN04488503_3207, A0A239CPA6)
  2-formamido-N(1)-(5-O-phospho-beta-D-ribosyl)acetamidine + ATP = 5-amino-1-(5-phospho-beta-D-ribosyl)imidazole + ADP + phosphate + H(+) [RHEA:23032]

Sub-pathway: 5-amino-1-(5-phospho-D-ribosyl)imidazole-4-carboxylate from 5-amino-1-(5-phospho-D-ribosyl)imidazole (N5-CAIR route)
Step 2 of 2: 5-(carboxyamino)imidazole ribonucleotide mutase (EC 5.4.99.18). Genes: purE (SAMN04488503_1838, A0A239A4Y7)
  5-carboxyamino-1-(5-phospho-D-ribosyl)imidazole + H(+) = 5-amino-1-(5-phospho-D-ribosyl)imidazole-4-carboxylate [RHEA:13193]

Sub-pathway: 5-amino-1-(5-phospho-D-ribosyl)imidazole-4-carboxamide from 5-amino-1-(5-phospho-D-ribosyl)imidazole-4-carboxylate
Step 1 of 2: phosphoribosylaminoimidazolesuccinocarboxamide synthase (EC 6.3.2.6). Genes: purC (SAMN04488503_1266, A0A238Z5C0)
  5-amino-1-(5-phospho-D-ribosyl)imidazole-4-carboxylate + L-aspartate + ATP = (2S)-2-[5-amino-1-(5-phospho-beta-D-ribosyl)imidazole-4-carboxamido]succinate + ADP + phosphate + 2 H(+) [RHEA:22628]
Step 2 of 2: adenylosuccinate lyase (EC 4.3.2.2). Genes: SAMN04488503_2199 (A0A239AUH0)
  (2S)-2-[5-amino-1-(5-phospho-beta-D-ribosyl)imidazole-4-carboxamido]succinate = 5-amino-1-(5-phospho-beta-D-ribosyl)imidazole-4-carboxamide + fumarate [RHEA:23920]
  N(6)-(1,2-dicarboxyethyl)-AMP = fumarate + AMP [RHEA:16853]

Sub-pathway: formate from 10-formyl-5,6,7,8-tetrahydrofolate
Step 1 of 1: formyltetrahydrofolate deformylase (EC 3.5.1.10). Genes: purU (SAMN04488503_1121, A0A238Z0N9)
  (6R)-10-formyltetrahydrofolate + H2O = (6S)-5,6,7,8-tetrahydrofolate + formate + H(+) [RHEA:19833]

Pathway: IMP biosynthesis via de novo pathway (purine metabolism) in Humidesulfovibrio mexicanus.
